# Thiamine metabolism - Acinetobacter pseudolwoffii XMC5X702
KEGG pathway apse00730
Organism: Acinetobacter pseudolwoffii XMC5X702 (Prokaryotes > Bacteria > other Gammaproteobacteria > Moraxellales)
Projected from a reference pathway through KEGG orthologs, so not all of it need apply to this organism.
Only part of this genome's gene assignments is listed here.
Class: Metabolism > Metabolism of cofactors and vitamins

[Reactions]
Thiamin monophosphate => Thiamin diphosphate. ATP + Thiamin monophosphate <=> ADP + Thiamin diphosphate (R00617, EC 2.7.4.16). Catalysed by thiamine-monophosphate kinase: thiL (LDO52_00465).
